Path2Models BMID000000142066: Tropane, piperidine and pyridine alkaloid biosynthesis
Organism: Naumovozyma dairenensis (strain ATCC 10597 / BCRC 20456 / CBS 421 / NBRC 0211 / NRRL Y-12639)
2 reactions and 4 genes.
The model assigns no subsystems; reactions are grouped by the KEGG pathway of their KEGG reaction, so a group may be only a fragment of its pathway. Arrows are two-way because the pipeline did not curate directions.

1. L-Phenylalanine:2-oxoglutarate aminotransferase, EC 2.6.1.1, 2.6.1.24, 2.6.1.42, 2.6.1.5, 2.6.1.57, 2.6.1.58, 2.6.1.60, 2.6.1.7, 2.6.1.9
   2-oxoglutarate + L-phenylalanine <=> keto-phenylpyruvate + L-glutamate  (intracellular)
   Genes: ARO8 or HIS5 or AAT2 or NDAI0K02720

2. L-phenylalanine:pyruvate aminotransferase, EC 2.6.1.58
   pyruvate + L-phenylalanine <=> keto-phenylpyruvate + L-alanine zwitterion  (intracellular)
   Genes: HIS5 or AAT2 or ARO8 or NDAI0K02720

Genes: ARO8, HIS5, AAT2, NDAI0K02720